Proteus mirabilis PmBC1123

Carbohydrate-active enzymes of this genome, by CAZy family (locus or protein name [GenBank protein]).
Taxonomy ID: 584
Lineage: cellular organisms; Bacteria; Pseudomonadati; Pseudomonadota; Gammaproteobacteria; Enterobacterales; Morganellaceae; Proteus
Glycoside Hydrolases (GH) in 21 proteins; GlycosylTransferases (GT) in 37 proteins; Polysaccharide Lyases (PL) in 2 proteins; Carbohydrate Esterases (CE) in 3 proteins; Auxiliary Activitys (AA) in 1 proteins; Carbohydrate-Binding Modules (CBM) in 3 proteins

GH3
  EHQ66_06870 [AZG98281.1]
GH4
  EHQ66_17745 [AZH00254.1]
GH8
  EHQ66_18505 [AZH00392.1]
GH13
  EHQ66_17090 [AZH00131.1]
GH23
  EHQ66_04455 (MltC) [AZG97855.1]
  EHQ66_02970 [AZG97587.1]
  EHQ66_11915 (MltF) [AZG99212.1]
  EHQ66_07265 [AZG98354.1]
GH23+CBM50+CBM50
  EHQ66_04020 [AZG97778.1]
GH24
  EHQ66_12235 [AZG99270.1]
GH32
  EHQ66_13915 [AZG99570.1]
GH33
  EHQ66_17675 [AZH00241.1]
GH65
  EHQ66_04355 [AZG97841.1]
GH73
  EHQ66_10300 (FlgJ) [AZG98925.1]
GH102
  EHQ66_14490 [AZG99675.1]
GH103
  EHQ66_07770 [AZG98450.1]
GH105
  EHQ66_13305 [AZG99465.1]
GH154
  EHQ66_13370 [AZG99478.1]
GHnc
  EHQ66_16235 [AZG99974.1]
  EHQ66_15110 [AZG99792.1]
  EHQ66_06830 (MltG) [AZG98273.1]
GT2
  EHQ66_07350 [AZG98369.1]
  EHQ66_00625 [AZG97174.1]
  EHQ66_00330 [AZG97116.1]
  EHQ66_13130 [AZG99431.1]
  EHQ66_15840 [AZG99900.1]
  EHQ66_18475 (BcsA) [AZH00386.1]
  EHQ66_00295 [AZG97109.1]
  EHQ66_00450 [AZG97140.1]
GT4
  EHQ66_00260 [AZG97103.1]
  EHQ66_00315 [AZG97113.1]
  EHQ66_00275 [AZG97106.1]
  EHQ66_00480 [AZG97146.1]
  EHQ66_00475 [AZG97145.1]
  EHQ66_00270 [AZG97105.1]
  EHQ66_00425 [AZG97135.1]
  EHQ66_00420 [AZG97134.1]
  EHQ66_00310 [AZG97112.1]
GT9
  EHQ66_00340 (RfaF) [AZG97118.1]
  EHQ66_00305 (RfaQ) [AZG97111.1]
  EHQ66_00335 (RfaC) [AZG97117.1]
GT19
  EHQ66_14325 [AZG99644.1]
GT26
  EHQ66_01195 [AZG97267.1]
GT28
  EHQ66_12995 (MurG) [AZG99404.1]
GT30
  EHQ66_00300 [AZG97110.1]
GT51
  EHQ66_03950 [AZG97764.1]
  EHQ66_18125 [AZH00322.1]
  EHQ66_02805 [AZG97555.1]
  EHQ66_11785 [AZG99188.1]
GT56
  EHQ66_01185 [AZG97265.1]
GT83
  EHQ66_07365 [AZG98372.1]
  EHQ66_04300 [AZG97830.1]
GT119
  EHQ66_05015 (RodA) [AZG97951.1]
  EHQ66_13000 (FtsW) [AZG99405.1]
GT120
  EHQ66_01190 [AZG97266.1]
GT121
  EHQ66_00280 (RfaL) [AZG97107.1]
GT122
  EHQ66_00430 [AZG97136.1]
GTnc
  EHQ66_00265 [AZG97104.1]
PL8
  EHQ66_13275 [AZG99459.1]
  EHQ66_13280 [AZG99460.1]
CE9
  EHQ66_13320 (NagA) [AZG99468.1]
  EHQ66_05190 [AZG97978.1]
CE11
  EHQ66_12965 [AZH00557.1]
AA10
  EHQ66_16170 [AZG99961.1]
CBM50
  EHQ66_14125 (NlpD) [AZG99609.1]
  EHQ66_07680 (MepM) [AZG98432.1]